Stachyose biosynthesis

Organism: Brassica oleracea
Source: Plant Reactome R-BOL-1119417; GO: stachyose biosynthetic process (GO:0033532)

Inferred computationally, by protein orthology, from the curated rice pathway; names of forms and residue numbers follow that pathway's proteins.

Parent pathway: Carbohydrate metabolism

Steps in order:

1. Galactinol--sucrose galactosyltransferase
Reaction: galactinol + Suc → myo-inositol + raffinose
Takes place in: cytosol
Catalysed by: LOC106342568, galactinol-sucrose galactosyltransferase activity (EC 2.4.1.82)
Where:
  galactinol = alpha-D-galactosyl-(1->3)-1D-myo-inositol
  Suc = sucrose
Leads to: step 2

2. stachyose synthase
Reaction: galactinol + raffinose → myo-inositol + stachyose
Takes place in: cytosol
Catalysed by: LOC106311933, hydrolase activity, hydrolyzing O-glycosyl compounds (EC 3.2.1)

Participating genes (2): LOC106311933, LOC106342568